A KEGG organism pathway
Organism: Taurulus bubalis (long-spined sea-scorpion)
The steps and any description are KEGG's general ones. This genome's genes are matched to them by orthology.
Only part of this genome's gene assignments is listed here.

Reactions
  L-Selenocysteine => L-Alanine + Hydrogen selenide. L-Selenocysteine + Reduced acceptor <=> Hydrogen selenide + L-Alanine + Acceptor (R03599, EC 4.4.1.16). Catalysed by selenocysteine lyase: scly (306738807).
  Hydrogen selenide => Selenophosphoric acid. ATP + Hydrogen selenide + H2O <=> AMP + Selenophosphoric acid + Orthophosphate (R03595, EC 2.7.9.3). Catalysed by selenide, water dikinase: sephs1 (306742024), sephs3 (306744009).
  O-Phosphoseryl-tRNA(Sec) + Selenophosphoric acid => L-Selenocysteinyl-tRNA(Sec). O-Phosphoseryl-tRNA(Sec) + Selenophosphoric acid + H2O <=> L-Selenocysteinyl-tRNA(Sec) + 2 Orthophosphate (R08224, EC 2.9.1.2). Catalysed by O-phospho-L-seryl-tRNASec:L-selenocysteinyl-tRNA synthase: sepsecs (306734847).
  Se-Methyl-L-selenocysteine => Methaneselenol. Se-Methyl-L-selenocysteine + H2O <=> Pyruvate + Ammonia + Methaneselenol (R09366, EC 4.4.1.13). Catalysed by kynurenine---oxoglutarate transaminase / cysteine-S-conjugate beta-lyase / glutamine---phenylpyruvate transaminase: LOC306739352 (306739352), LOC306751724 (306751724), LOC306751727 (306751727).
  Se-Methyl-L-selenocysteine => Methylselenopyruvate. Se-Methyl-L-selenocysteine + 4-Methylthio-2-oxobutanoic acid <=> Methylselenopyruvate + L-Methionine (R09373, EC 2.6.1.-). Catalysed by kynurenine---oxoglutarate transaminase / cysteine-S-conjugate beta-lyase / glutamine---phenylpyruvate transaminase: LOC306739352, LOC306751724, LOC306751727.
  L-Selenocystathionine => Selenohomocysteine. L-Selenocystathionine + H2O <=> Selenohomocysteine + Ammonia + Pyruvate (R04941, EC 4.4.1.13). Catalysed by kynurenine---oxoglutarate transaminase / cysteine-S-conjugate beta-lyase / glutamine---phenylpyruvate transaminase: LOC306739352, LOC306751724, LOC306751727.
  Selenite => Hydrogen selenide. Hydrogen selenide + 3 NADP+ + 3 H2O <=> Selenite + 3 NADPH + 5 H+ (R03596, EC 1.8.1.9). Catalysed by thioredoxin reductase (NADPH): txnrd3 (306736048), txnrd2.2 (306740486).
  Methylselenic acid => Methaneselenol. 2 NADPH + 2 H+ + Methylselenic acid <=> 2 NADP+ + 2 H2O + Methaneselenol (R09372, EC 1.8.1.9). Catalysed by thioredoxin reductase (NADPH): txnrd3, txnrd2.2.

Name of this pathway: Selenocompound metabolism - Taurulus bubalis (long-spined sea-scorpion)
KEGG pathway tbu00450
Class: Metabolism > Metabolism of other amino acids
